Phospholipid biosynthesis in Haloprofundus halobius SEDH52

Genome GCF_020097835.1 (Euryarchaeota); 4 of 8 orthologous groups present.

- CdsA, CDP-diglyceride synthetase (COG0575; EC 2.7.7.41): LAQ74_RS13095 (WP_224332978.1, 184 aa)
- Cls, Phosphatidylserine/phosphatidylglycerophosphate/cardiolipin synthase (COG1502; EC 2.7.8.8): LAQ74_RS08560 (WP_224332141.1, 540 aa)
- Psd, Phosphatidylserine decarboxylase (COG0688; EC 4.1.1.65): LAQ74_RS14325 (WP_224333210.1, 210 aa)
- PgsA, Phosphatidylglycerophosphate synthase (COG0558; EC 2.7.8.5): LAQ74_RS07870 (WP_224336839.1, 204 aa), LAQ74_RS08120 (WP_224336960.1, 273 aa)
Not found in this genome: PlsB (COG2937), PlsC (COG0204), PgpA (COG1267), PgpB (COG0671)
